# Phytohormone action > signalling peptides > NCRP (non-cysteine-rich-peptide) category > CIF-peptide activity > CIF/TWS1-peptide receptor (GSO)

Organism: Triticum dicoccoides
Source: MapMan bin assignment (PLAZA 5.0)

Genes assigned to this bin (4):
LOC119328227, LOC119365764, TRIDC2AG030670, TRIDC2BG034330

Identifier: 11.10.1.4.3
Parent bin: Phytohormone action > signalling peptides > NCRP (non-cysteine-rich-peptide) category > CIF-peptide activity
